Organism: Pseudolactococcus laudensis. Proteins placed by automatic annotation (unreviewed entries).

Member: glycerol-3-phosphate dehydrogenase [NAD(P)(+)] (EC 1.1.1.94); glycerol-3-phosphate dehydrogenase (NAD(+)) (EC 1.1.1.8). Genes: gpsA (HZR21_05665, A0A7V8SJS1)
  sn-glycerol 3-phosphate + NAD(+) = dihydroxyacetone phosphate + NADH + H(+) [RHEA:11092]
  sn-glycerol 3-phosphate + NADP(+) = dihydroxyacetone phosphate + NADPH + H(+) [RHEA:11096]

Pathway: glycerophospholipid metabolism (membrane lipid metabolism) in Pseudolactococcus laudensis.
